Organism: Lautropia dentalis. Proteins placed by automatic annotation (unreviewed entries).

Sub-pathway: cob(II)yrinate a,c-diamide from sirohydrochlorin (anaerobic route)
Step 6 of 10: cobalt-precorrin-5B (C(1))-methyltransferase (EC 2.1.1.195). Genes: cbiD (EHV23_05175, A0A426FSD1)
  Co-precorrin-5B + S-adenosyl-L-methionine = Co-precorrin-6A + S-adenosyl-L-homocysteine [RHEA:26285]

Sub-pathway: adenosylcobalamin from cob(II)yrinate a,c-diamide
Step 2 of 7: corrinoid adenosyltransferase (EC 2.5.1.17). Genes: cobO (EHV23_14250, A0A3R8MR01)
  2 cob(II)yrinate a,c diamide + reduced [electron-transfer flavoprotein] + 2 ATP = 2 adenosylcob(III)yrinate a,c-diamide + 2 triphosphate + oxidized [electron-transfer flavoprotein] + 3 H(+) [RHEA:11528]
  2 cob(II)alamin + reduced [electron-transfer flavoprotein] + 2 ATP = 2 adenosylcob(III)alamin + 2 triphosphate + oxidized [electron-transfer flavoprotein] + 3 H(+) [RHEA:28671]
Step 5 of 7: adenosylcobinamide-phosphate guanylyltransferase (EC 2.7.7.62); adenosylcobinamide kinase (EC 2.7.1.156). Genes: EHV23_05155 (A0A426FSD9)
  adenosylcob(III)inamide phosphate + GTP + H(+) = adenosylcob(III)inamide-GDP + diphosphate [RHEA:22712]
  adenosylcob(III)inamide + ATP = adenosylcob(III)inamide phosphate + ADP + H(+) [RHEA:15769]
  adenosylcob(III)inamide + GTP = adenosylcob(III)inamide phosphate + GDP + H(+) [RHEA:15765]
Step 7 of 7: adenosylcobinamide-GDP ribazoletransferase (EC 2.7.8.26). Genes: cobS (EHV23_14265, A0A3R8NBD8)
  alpha-ribazole 5'-phosphate + adenosylcob(III)inamide-GDP = adenosylcob(III)alamin 5'-phosphate + GMP + H(+) [RHEA:23560]
  alpha-ribazole + adenosylcob(III)inamide-GDP = adenosylcob(III)alamin + GMP + H(+) [RHEA:16049]

Not placed at a step:
Other members. Genes: cobJ (EHV23_05205, A0A3R8LPB7), cbiE (EHV23_05180, A0A3R8LT29), cobM (EHV23_05160, A0A3R8MUP4), cobQ (EHV23_14255, A0A3R8MXM7), EHV23_05170 (A0A426FSF3), cobD (EHV23_05210, A0A426FTU4)

Pathway: adenosylcobalamin biosynthesis (cofactor biosynthesis) in Lautropia dentalis.
